One subsystem of AGORA2 Helicobacter canis NCTC 12740, a genome-scale metabolic model of Helicobacter canis NCTC 12740, version 2.01: 17 reactions and 14 genes.
Reactions are grouped by the subsystem they have in other AGORA2 strains.

1. acetylornithine transaminase, EC 2.6.1.11
   N(2)-acetyl-L-ornithine + 2-Oxoglutarate <-> 2-acetamido-5-oxopentanoate + L-glutamate  (cytoplasm)
   Genes: HMPREF2087_RS03200

2. glutamate 5-kinase, EC 2.7.2.11
   ATP + L-glutamate -> ADP + L-Glutamate 5-phosphate  (cytoplasm)
   Genes: HMPREF2087_RS04460

3. Glutamate-5-semialdehyde dehydrogenase, reversible, EC 1.2.1.41
   L-Glutamate 5-phosphate + H+ + NADPH <-> L-Glutamate 5-semialdehyde + NADP+ + phosphate  (cytoplasm)
   Genes: HMPREF2087_RS04455

4. ornithine transacetylase, EC 2.3.1.35
   N(2)-acetyl-L-ornithine + L-glutamate <-> N-acetyl-L-glutamate(2-) + Ornithine  (cytoplasm)
   Genes: HMPREF2087_RS03670

5. acetylglutamate kinase, EC 2.7.2.8
   N-acetyl-L-glutamate(2-) + ATP -> N-acetyl-L-gamma-glutamyl phosphate(3-) + ADP  (cytoplasm)
   Genes: HMPREF2087_RS03195

6. amidase, EC 3.5.1.4
   4-Guanidinobutanamide + H2O -> 4-Guanidinobutanoate + Ammonium  (cytoplasm)
   Genes: HMPREF2087_RS06285

7. amidase, EC 3.5.1.4
   H2O + 2-Phenylacetamide -> Ammonium + phenylacetate  (cytoplasm)
   Genes: HMPREF2087_RS06285

8. amidase, EC 3.5.1.4
   Acetamide + H2O -> Acetate + Ammonium  (cytoplasm)
   Genes: HMPREF2087_RS06285

9. amidase, EC 3.5.1.4
   Acrylamide + H2O -> acrylate + Ammonium  (cytoplasm)
   Genes: HMPREF2087_RS06285

10. arginine decarboxylase, EC 4.1.1.19
   L-arginine + H+ -> agmatinium(2+) + CO2  (cytoplasm)
   Genes: HMPREF2087_RS00345

11. Agmantine deiminase, EC 3.5.3.12
   agmatinium(2+) + H2O -> N-Carbamoylputrescine + Ammonium  (cytoplasm)
   Genes: HMPREF2087_RS00845

12. N-Carbamoylputrescine amidase, EC 3.5.1.53
   H2O + 2 H+ + N-Carbamoylputrescine -> CO2 + Ammonium + Putrescine  (cytoplasm)
   Genes: HMPREF2087_RS01995

13. carboxyspermidine:NADP+ oxidoreductase, EC 1.5.1.43
   L-Aspartate 4-semialdehyde + NADPH + Putrescine <-> Carboxyspermidine + H2O + NADP+  (cytoplasm)
   Genes: HMPREF2087_RS04930

14. carboxyspermidine decarboxylase, EC 4.1.1, 4.1.1.96
   Carboxyspermidine + 2 H+ -> CO2 + Spermidine  (cytoplasm)
   Genes: HMPREF2087_RS00430

15. L-ProlineNADP+ 5-oxidoreductase, EC 1.5.1.2
   NADP+ + L-proline <-> 1-Pyrroline-5-carboxylate + 2 H+ + NADPH  (cytoplasm)
   Genes: HMPREF2087_RS06590

16. L-ProlineNAD+ 5-Oxidoreductase, EC 1.5.1.2, 1.5.99.8
   NAD+ + L-proline -> 1-Pyrroline-5-carboxylate + 2 H+ + NADH  (cytoplasm)
   Genes: HMPREF2087_RS06590

17. Proline Dehydrogenase, EC 1.5.-.-, 1.5.99.8
   FAD + L-proline -> 1-Pyrroline-5-carboxylate + FADH2 + H+  (cytoplasm)
   Genes: HMPREF2087_RS01735 or HMPREF2087_RS00105

Genes: HMPREF2087_RS03195, HMPREF2087_RS03200, HMPREF2087_RS00845, HMPREF2087_RS06285, HMPREF2087_RS00345, HMPREF2087_RS00430, HMPREF2087_RS04930, HMPREF2087_RS04455, HMPREF2087_RS04460, HMPREF2087_RS01995, HMPREF2087_RS03670, HMPREF2087_RS06590, HMPREF2087_RS01735, HMPREF2087_RS00105

Subsystem: Arginine and proline metabolism